Biotin biosynthesis in Pycnococcus provasolii

Class: Cofactor biosynthesis. Proteins placed by automatic annotation (unreviewed entries).

Other members. Genes: PPROV_000735400 (A0A830HUJ9)
